A KEGG organism pathway
Organism: Selaginella moellendorffii (Eukaryotes > Plants > other Vascular plants > Ferns)
Projected from a reference pathway through KEGG orthologs, so not all of it need apply to this organism.

Reaction sequence 1
Step 1: D-Glucose 1-phosphate => UDP-glucose. UTP + D-Glucose 1-phosphate <=> Diphosphate + UDP-glucose (R00289, EC 2.7.7.9). Catalysed by UTP--glucose-1-phosphate uridylyltransferase: SELMODRAFT_165987, SELMODRAFT_174313.
Step 2: UDP-glucose => Amylose. UDP-glucose + Amylose <=> UDP + Amylose (R00292, EC 2.4.1.242). Catalysed by granule-bound starch synthase: GBSS (SELMODRAFT_149847).
Step 3: From the substrate of step 1: D-Glucose 1-phosphate => ADP-glucose. ATP + D-Glucose 1-phosphate <=> Diphosphate + ADP-glucose (R00948, EC 2.7.7.27). Catalysed by glucose-1-phosphate adenylyltransferase: SELMODRAFT_115472, SELMODRAFT_117069, SELMODRAFT_129625, SELMODRAFT_138695, SELMODRAFT_149205, SELMODRAFT_169778, SELMODRAFT_231637, SELMODRAFT_233627, SELMODRAFT_267891.
Step 4: ADP-glucose => Amylose. ADP-glucose + Amylose <=> ADP + Amylose (R02421, EC 2.4.1.21, 2.4.1.242). Catalysed by starch synthase: SS3 (SELMODRAFT_154776), SS2 (SELMODRAFT_445270), SS6 (SELMODRAFT_452998), SS1 (SELMODRAFT_80176); granule-bound starch synthase: GBSS.
Step 5: Amylose <=> Starch (R02110, EC 2.4.1.18). Catalysed by 1,4-alpha-glucan branching enzyme: SELMODRAFT_165481, SELMODRAFT_184583, SELMODRAFT_408534, SELMODRAFT_437348, SELMODRAFT_437417, SELMODRAFT_86954.

Reaction sequence 2
Step 1: Starch => D-Glucose 1-phosphate. Starch + Orthophosphate <=> Amylose + D-Glucose 1-phosphate (R02111, EC 2.4.1.1). Catalysed by glycogen phosphorylase: GT35A3 (SELMODRAFT_148158), SELMODRAFT_164611, PHS1 (SELMODRAFT_184206); 4-alpha-glucanotransferase: SELMODRAFT_109836, SELMODRAFT_123852, SELMODRAFT_268243, SELMODRAFT_427302, SELMODRAFT_444105.
Step 2: D-Glucose 1-phosphate <=> D-Glucose 6-phosphate (R08639, EC 5.4.2.2). Catalysed by phosphoglucomutase: SELMODRAFT_269569, SELMODRAFT_270074, SELMODRAFT_81154, SELMODRAFT_86058.

Further reactions
* Starch => Maltodextrin. Starch + n H2O <=> (n+1) Maltodextrin (R11261, EC 3.2.1.68). Catalysed by isoamylase: SELMODRAFT_106218, SELMODRAFT_119098, SELMODRAFT_414611, SELMODRAFT_446363, SELMODRAFT_448678, SELMODRAFT_75877.
* D-Glucose => D-Glucose 6-phosphate. ATP + D-Glucose <=> ADP + D-Glucose 6-phosphate (R00299, EC 2.7.1.1). Catalysed by hexokinase: SELMODRAFT_117919, SELMODRAFT_150326, SELMODRAFT_231902, SELMODRAFT_232972, SELMODRAFT_234446, SELMODRAFT_269299, SELMODRAFT_269350, SELMODRAFT_441916.
* alpha,alpha-Trehalose => D-Glucose. alpha,alpha-Trehalose + H2O <=> 2 D-Glucose (R00010, EC 3.2.1.28). Catalysed by alpha,alpha-trehalase: SELMODRAFT_109304, SELMODRAFT_156751, SELMODRAFT_177119, SELMODRAFT_181132, SELMODRAFT_267430, SELMODRAFT_90006.
* D-Glucose 6-phosphate <=> D-Fructose 6-phosphate (R00771, EC 5.3.1.9). Catalysed by glucose-6-phosphate isomerase: SELMODRAFT_104526, SELMODRAFT_108783, SELMODRAFT_147101, SELMODRAFT_409075, SELMODRAFT_89539.
* UDP-glucose + D-Glucose 6-phosphate => alpha,alpha'-Trehalose 6-phosphate. UDP-glucose + alpha-D-Glucose 6-phosphate <=> UDP + alpha,alpha'-Trehalose 6-phosphate (R02737, EC 2.4.1.15). Catalysed by trehalose 6-phosphate synthase/phosphatase: TPS3 (SELMODRAFT_117822), TPS1 (SELMODRAFT_171410), TPS4 (SELMODRAFT_184345), TPS2 (SELMODRAFT_184811), TPS5 (SELMODRAFT_80360).
* alpha,alpha'-Trehalose 6-phosphate => alpha,alpha-Trehalose. alpha,alpha'-Trehalose 6-phosphate + H2O <=> alpha,alpha-Trehalose + Orthophosphate (R02778, EC 3.1.3.12). Catalysed by trehalose 6-phosphate phosphatase: SELMODRAFT_104829, SELMODRAFT_105991, SELMODRAFT_112955, SELMODRAFT_125379; trehalose 6-phosphate synthase/phosphatase: TPS3, TPS1, TPS4, TPS2, TPS5.
* Cellobiose => D-Glucose. Cellobiose + H2O <=> 2 D-Glucose (R00306, EC 3.2.1.21). Catalysed by beta-glucosidase: SELMODRAFT_127964, SELMODRAFT_135249, SELMODRAFT_135673, SELMODRAFT_138399, SELMODRAFT_153534, SELMODRAFT_157260, SELMODRAFT_163827, SELMODRAFT_169039, SELMODRAFT_183841, SELMODRAFT_235275, SELMODRAFT_267120, SELMODRAFT_268319, SELMODRAFT_271823, SELMODRAFT_75234, SELMODRAFT_88863, SELMODRAFT_98083; beta-glucosidase: SELMODRAFT_119324, SELMODRAFT_125622, SELMODRAFT_74114; beta-glucosidase: SELMODRAFT_149851, SELMODRAFT_185578.
* Cellulose => Cellodextrin. Cellulose + H2O <=> Cellulose + Cellodextrin (R11307, EC 3.2.1.4). Catalysed by endoglucanase: SELMODRAFT_109529, SELMODRAFT_116105, SELMODRAFT_120650, SELMODRAFT_131698, SELMODRAFT_182204, SELMODRAFT_232575, SELMODRAFT_234652, SELMODRAFT_236693, SELMODRAFT_266522, SELMODRAFT_266914, SELMODRAFT_268803, SELMODRAFT_408186, SELMODRAFT_75214, SELMODRAFT_85183, SELMODRAFT_99802.
* Cellodextrin => Cellobiose + D-Glucose. Cellodextrin + (n-2) H2O <=> (n-2) D-Glucose + Cellobiose (R02887, EC 3.2.1.21). Catalysed by beta-glucosidase: SELMODRAFT_127964, SELMODRAFT_135249, SELMODRAFT_135673, SELMODRAFT_138399, SELMODRAFT_153534, SELMODRAFT_157260, SELMODRAFT_163827, SELMODRAFT_169039, SELMODRAFT_183841, SELMODRAFT_235275, SELMODRAFT_267120, SELMODRAFT_268319, SELMODRAFT_271823, SELMODRAFT_75234, SELMODRAFT_88863, SELMODRAFT_98083; beta-glucosidase: SELMODRAFT_119324, SELMODRAFT_125622, SELMODRAFT_74114; beta-glucosidase: SELMODRAFT_149851, SELMODRAFT_185578.
* Cellodextrin <=> Cellobiose (R11308, EC 3.2.1.4). Catalysed by endoglucanase: SELMODRAFT_109529, SELMODRAFT_116105, SELMODRAFT_120650, SELMODRAFT_131698, SELMODRAFT_182204, SELMODRAFT_232575, SELMODRAFT_234652, SELMODRAFT_236693, SELMODRAFT_266522, SELMODRAFT_266914, SELMODRAFT_268803, SELMODRAFT_408186, SELMODRAFT_75214, SELMODRAFT_85183, SELMODRAFT_99802.
* ADP-glucose => D-Glucose 1-phosphate. ADP-glucose + H2O <=> AMP + D-Glucose 1-phosphate (R00951, EC 3.6.1.21). Catalysed by ADP-sugar diphosphatase: SELMODRAFT_103175, SELMODRAFT_236667.
* Starch <=> Dextrin + Maltose (R02112, EC 3.2.1.1, 3.2.1.2). Catalysed by alpha-amylase: SELMODRAFT_119619, SELMODRAFT_127605, SELMODRAFT_129632, SELMODRAFT_133553, SELMODRAFT_33940, SELMODRAFT_404058, SELMODRAFT_79072, SELMODRAFT_97625; beta-amylase: SELMODRAFT_145994, SELMODRAFT_149606, SELMODRAFT_232533, SELMODRAFT_233213, SELMODRAFT_419538, SELMODRAFT_43201.
* Maltose => D-Glucose + Amylose. Amylose + n D-Glucose <=> n Maltose (R05196, EC 2.4.1.25). Catalysed by 4-alpha-glucanotransferase: SELMODRAFT_109836, SELMODRAFT_123852, SELMODRAFT_268243, SELMODRAFT_427302, SELMODRAFT_444105.
* Maltodextrin => Maltose. Maltodextrin + H2O <=> Maltose (R11262, EC 3.2.1.1, 3.2.1.2). Catalysed by alpha-amylase: SELMODRAFT_119619, SELMODRAFT_127605, SELMODRAFT_129632, SELMODRAFT_133553, SELMODRAFT_33940, SELMODRAFT_404058, SELMODRAFT_79072, SELMODRAFT_97625; beta-amylase: SELMODRAFT_145994, SELMODRAFT_149606, SELMODRAFT_232533, SELMODRAFT_233213, SELMODRAFT_419538, SELMODRAFT_43201.
* UDP-glucose => D-Glucose 1-phosphate. UDP-glucose + H2O <=> UMP + D-Glucose 1-phosphate (R00287, EC 3.6.1.9). Catalysed by ectonucleotide pyrophosphatase/phosphodiesterase family member 1/3: SELMODRAFT_99566.
* UDP-glucose => Sucrose 6'-phosphate. UDP-glucose + D-Fructose 6-phosphate <=> UDP + Sucrose 6'-phosphate (R00766, EC 2.4.1.14). Catalysed by sucrose-phosphate synthase: Sps2 (SELMODRAFT_148419), Sps1 (SELMODRAFT_81492), Sps3 (SELMODRAFT_91988).
* Sucrose 6'-phosphate => Sucrose. Sucrose 6'-phosphate + H2O <=> Sucrose + Orthophosphate (R00805, EC 3.1.3.24). Catalysed by sucrose-6-phosphatase: SELMODRAFT_121516, SELMODRAFT_182236, SELMODRAFT_236983, SELMODRAFT_402942, SELMODRAFT_410141.
* Sucrose => D-Glucose + D-Fructose. Sucrose + H2O <=> D-Fructose + D-Glucose (R00801, EC 3.2.1.26). Catalysed by beta-fructofuranosidase: SELMODRAFT_10966, SELMODRAFT_127793, SELMODRAFT_161653, SELMODRAFT_183809, SELMODRAFT_31903, SELMODRAFT_429742, SELMODRAFT_98949.
* D-Fructose => D-Fructose 6-phosphate. ATP + D-Fructose <=> ADP + D-Fructose 6-phosphate (R00760, EC 2.7.1.1, 2.7.1.4). Catalysed by hexokinase: SELMODRAFT_117919, SELMODRAFT_150326, SELMODRAFT_231902, SELMODRAFT_232972, SELMODRAFT_234446, SELMODRAFT_269299, SELMODRAFT_269350, SELMODRAFT_441916; fructokinase: SELMODRAFT_102153, SELMODRAFT_102797, SELMODRAFT_128887, SELMODRAFT_165981, SELMODRAFT_236970, SELMODRAFT_425086, SELMODRAFT_428214.
* D-Fructose + UDP-glucose => Sucrose. UDP-glucose + D-Fructose <=> UDP + Sucrose (R00806, EC 2.4.1.13). Catalysed by sucrose synthase: SUS (SELMODRAFT_268237).
* Sucrose 6-phosphate => D-Fructose + D-Glucose 6-phosphate. Sucrose 6-phosphate + H2O <=> D-Fructose + D-Glucose 6-phosphate (R03921, EC 3.2.1.26). Catalysed by beta-fructofuranosidase: SELMODRAFT_10966, SELMODRAFT_127793, SELMODRAFT_161653, SELMODRAFT_183809, SELMODRAFT_31903, SELMODRAFT_429742, SELMODRAFT_98949.
* 1,3-beta-D-Glucan => D-Glucose. 1,3-beta-D-Glucan + H2O <=> D-Glucose + 1,3-beta-D-Glucan (R00308, EC 3.2.1.39). Catalysed by glucan endo-1,3-beta-glucosidase 1/2/3: SELMODRAFT_137917, SELMODRAFT_231287, SELMODRAFT_402967, SELMODRAFT_442025, SELMODRAFT_443280, SELMODRAFT_75479, SELMODRAFT_79013, SELMODRAFT_87871; glucan endo-1,3-beta-glucosidase 5/6: SELMODRAFT_121927, SELMODRAFT_12421, SELMODRAFT_171231, SELMODRAFT_233394, SELMODRAFT_32959, SELMODRAFT_424443.
* beta-D-Glucoside => D-Glucose. beta-D-Glucoside + H2O <=> D-Glucose + ROH (R03527, EC 3.2.1.21). Catalysed by beta-glucosidase: SELMODRAFT_127964, SELMODRAFT_135249, SELMODRAFT_135673, SELMODRAFT_138399, SELMODRAFT_153534, SELMODRAFT_157260, SELMODRAFT_163827, SELMODRAFT_169039, SELMODRAFT_183841, SELMODRAFT_235275, SELMODRAFT_267120, SELMODRAFT_268319, SELMODRAFT_271823, SELMODRAFT_75234, SELMODRAFT_88863, SELMODRAFT_98083; beta-glucosidase: SELMODRAFT_119324, SELMODRAFT_125622, SELMODRAFT_74114; beta-glucosidase: SELMODRAFT_149851, SELMODRAFT_185578.

This pathway is Starch and sucrose metabolism - Selaginella moellendorffii.
KEGG pathway smo00500
Class: Metabolism > Carbohydrate metabolism

Modules complete in this genome
* Glycogen biosynthesis, glucose-1P => glycogen/starch (M00854)
